Organism: Punica granatum
Source: MapMan bin assignment (PLAZA 5.0)

Genes assigned to this bin (3):
- PGR044G0153
- PGR102G1521
- PGR142G3993

MapMan bin: External stimuli response > pathogen > pattern-triggered immunity (PTI) network > bacterial elicitor response > protein kinase (PCRK)
Identifier: 26.9.1.1.3
Parent bin: External stimuli response > pathogen > pattern-triggered immunity (PTI) network > bacterial elicitor response
